# Pentose phosphate pathway - Bacillus sp. Y1
KEGG pathway bacq00030
Organism: Bacillus sp. Y1 (Prokaryotes > Bacteria > Bacilli > Bacillus)
Derived from the reference map by orthology, which does not show that the pathway is active here.
Class: Metabolism > Carbohydrate metabolism

Pentose phosphate pathway (Pentose phosphate cycle) (module M00004, complete in this genome):
Step 1: beta-D-Glucose 6-phosphate => D-Glucono-1,5-lactone 6-phosphate. beta-D-Glucose 6-phosphate + NADP+ <=> D-Glucono-1,5-lactone 6-phosphate + NADPH + H+ (R02736, EC 1.1.1.363, 1.1.1.49). Catalysed by glucose-6-phosphate 1-dehydrogenase: DOE78_16685. Alternatively: beta-D-Glucose 6-phosphate + NAD+ <=> D-Glucono-1,5-lactone 6-phosphate + NADH + H+ (R10907, EC 1.1.1.363). Catalysed by glucose-6-phosphate 1-dehydrogenase: DOE78_16685.
Step 2: D-Glucono-1,5-lactone 6-phosphate => 6-Phospho-D-gluconate. D-Glucono-1,5-lactone 6-phosphate + H2O <=> 6-Phospho-D-gluconate (R02035, EC 3.1.1.31). Catalysed by 6-phosphogluconolactonase: DOE78_05955.
Step 3: 6-Phospho-D-gluconate => D-Ribulose 5-phosphate. 6-Phospho-D-gluconate + NADP+ <=> D-Ribulose 5-phosphate + CO2 + NADPH + H+ (R01528, EC 1.1.1.44). Catalysed by 6-phosphogluconate dehydrogenase: DOE78_03830, DOE78_16690. Alternatively: 6-Phospho-D-gluconate + NAD+ <=> D-Ribulose 5-phosphate + CO2 + NADH + H+ (R10221, EC 1.1.1.343). Catalysed by 6-phosphogluconate dehydrogenase: DOE78_03830, DOE78_16690.
Step 4: D-Ribulose 5-phosphate <=> D-Xylulose 5-phosphate (R01529, EC 5.1.3.1). Catalysed by ribulose-phosphate 3-epimerase: DOE78_07955, DOE78_22565.
Step 5: From the product of step 3: D-Ribulose 5-phosphate <=> D-Ribose 5-phosphate. D-Ribose 5-phosphate <=> D-Ribulose 5-phosphate (R01056, EC 5.3.1.6). Catalysed by ribose 5-phosphate isomerase B: rpiB (DOE78_22560), rpiB (DOE78_23750).
Step 6: D-Ribose 5-phosphate + D-Xylulose 5-phosphate <=> Sedoheptulose 7-phosphate + D-Glyceraldehyde 3-phosphate. Sedoheptulose 7-phosphate + D-Glyceraldehyde 3-phosphate <=> D-Ribose 5-phosphate + D-Xylulose 5-phosphate (R01641, EC 2.2.1.1). Catalysed by transketolase: tkt (DOE78_04360), tkt (DOE78_08690), DOE78_11665, DOE78_11670, DOE78_14065, DOE78_14070, tkt (DOE78_22555).
Step 7: Sedoheptulose 7-phosphate + D-Glyceraldehyde 3-phosphate <=> D-Erythrose 4-phosphate + D-Fructose 6-phosphate (R08575, EC 2.2.1.2). Catalysed by transaldolase: fsa (DOE78_23820).
Step 8: D-Erythrose 4-phosphate + D-Xylulose 5-phosphate <=> D-Fructose 6-phosphate + D-Glyceraldehyde 3-phosphate. D-Fructose 6-phosphate + D-Glyceraldehyde 3-phosphate <=> D-Erythrose 4-phosphate + D-Xylulose 5-phosphate (R01067, EC 2.2.1.1). Catalysed by transketolase: tkt, DOE78_11665, DOE78_11670, DOE78_14065, DOE78_14070.
Step 9: D-Fructose 6-phosphate <=> alpha-D-Glucose 6-phosphate. alpha-D-Glucose 6-phosphate <=> D-Fructose 6-phosphate (R13199, EC 5.3.1.9). Catalysed by glucose-6-phosphate isomerase: DOE78_20745.
Step 10: alpha-D-Glucose 6-phosphate <=> beta-D-Glucose 6-phosphate (R02739, EC 5.3.1.9). Catalysed by glucose-6-phosphate isomerase: DOE78_20745.

Formaldehyde assimilation, ribulose monophosphate pathway (module M00345, complete in this genome):
Step 1: D-Ribulose 5-phosphate + Formaldehyde <=> D-arabino-Hex-3-ulose 6-phosphate (R05338, EC 4.1.2.43). Catalysed by 3-hexulose-6-phosphate synthase: hxlA (DOE78_03635).
Step 2: D-arabino-Hex-3-ulose 6-phosphate <=> D-Fructose 6-phosphate (R05339, EC 5.3.1.27). Catalysed by 6-phospho-3-hexuloisomerase: hxlB (DOE78_03630).
Step 3: D-Fructose 6-phosphate => D-Fructose 1,6-bisphosphate. ATP + D-Fructose 6-phosphate <=> ADP + D-Fructose 1,6-bisphosphate (R00756, EC 2.7.1.11). Catalysed by 6-phosphofructokinase 1: DOE78_12745, pfkA (DOE78_18480), pfkA (DOE78_19875).
Step 4: D-Fructose 1,6-bisphosphate <=> D-Glyceraldehyde 3-phosphate. D-Fructose 1,6-bisphosphate <=> Glycerone phosphate + D-Glyceraldehyde 3-phosphate (R01068, EC 4.1.2.13). Catalysed by fructose-bisphosphate aldolase, class II: DOE78_12765, DOE78_23825.

Further reactions:
  2-Dehydro-3-deoxy-6-phospho-D-gluconate <=> D-Glyceraldehyde 3-phosphate + Pyruvate (R05605, EC 4.1.2.14). Catalysed by 2-dehydro-3-deoxyphosphogluconate aldolase / (4S)-4-hydroxy-2-oxoglutarate aldolase: DOE78_04700.
  D-Ribose 5-phosphate <=> 5-Phospho-alpha-D-ribose 1-diphosphate. ATP + D-Ribose 5-phosphate <=> AMP + 5-Phospho-alpha-D-ribose 1-diphosphate (R01049, EC 2.7.6.1). Catalysed by ribose-phosphate pyrophosphokinase: DOE78_00310, DOE78_03790.
  2-Dehydro-3-deoxy-D-gluconate => 2-Dehydro-3-deoxy-6-phospho-D-gluconate. ATP + 2-Dehydro-3-deoxy-D-gluconate <=> ADP + 2-Dehydro-3-deoxy-6-phospho-D-gluconate (R01541, EC 2.7.1.45). Catalysed by 2-dehydro-3-deoxygluconokinase: DOE78_04690.
  D-Fructose 1,6-bisphosphate => D-Fructose 6-phosphate. D-Fructose 1,6-bisphosphate + H2O <=> D-Fructose 6-phosphate + Orthophosphate (R00762, EC 3.1.3.11). Catalysed by fructose-1,6-bisphosphatase III: DOE78_13990.
  alpha-D-Glucose 6-phosphate <=> beta-D-Fructose 6-phosphate (R02740, EC 5.3.1.9). Catalysed by glucose-6-phosphate isomerase: DOE78_20745.
  D-Gluconic acid => 6-Phospho-D-gluconate. ATP + D-Gluconic acid <=> ADP + 6-Phospho-D-gluconate (R01737, EC 2.7.1.12). Catalysed by gluconokinase: gntK (DOE78_03840).
  D-Ribose <=> D-Ribose 5-phosphate. ATP + D-Ribose <=> ADP + D-Ribose 5-phosphate (R01051, EC 2.7.1.15). Catalysed by ribokinase: DOE78_20040, rbsK (DOE78_22780).
  alpha-D-Ribose 1-phosphate <=> D-Ribose 5-phosphate (R01057, EC 5.4.2.2, 5.4.2.7). Catalysed by phosphoglucomutase: DOE78_05540, DOE78_23105; phosphopentomutase: deoB (DOE78_16445).
  2-Deoxy-D-ribose 1-phosphate <=> 2-Deoxy-D-ribose 5-phosphate (R02749, EC 5.4.2.7). Catalysed by phosphopentomutase: deoB.
  2-Deoxy-D-ribose 5-phosphate <=> D-Glyceraldehyde 3-phosphate. 2-Deoxy-D-ribose 5-phosphate <=> D-Glyceraldehyde 3-phosphate + Acetaldehyde (R01066, EC 4.1.2.4). Catalysed by deoxyribose-phosphate aldolase: deoC (DOE78_17460).
  Deoxyribose <=> 2-Deoxy-D-ribose 5-phosphate. 2-Deoxy-D-ribose 5-phosphate + ADP <=> Deoxyribose + ATP (R02750, EC 2.7.1.15). Catalysed by ribokinase: DOE78_20040, rbsK.

Modules complete in this genome:
  Formaldehyde assimilation, ribulose monophosphate pathway (M00345)
  Pentose phosphate pathway (Pentose phosphate cycle) (M00004)
  PRPP biosynthesis, ribose-5P => PRPP (M00005)
  Pentose phosphate pathway, oxidative phase, glucose-6P => ribulose-5P (M00006)
  Pentose phosphate pathway, non-oxidative phase, fructose-6P => ribose-5P (M00007)
